FMN biosynthesis in Pelistega ratti

Class: Cofactor biosynthesis. Proteins placed by automatic annotation (unreviewed entries).

Sub-pathway: FMN from riboflavin (ATP route)
Step 1 of 1: riboflavin kinase (EC 2.7.1.26); FAD synthase (EC 2.7.7.2). Genes: F9B74_08580 (A0A6L9Y794)
  riboflavin + ATP = FMN + ADP + H(+) [RHEA:14357]
  FMN + ATP + H(+) = FAD + diphosphate [RHEA:17237]
